A KEGG organism pathway
Organism: Acinetobacter nosocomialis (Prokaryotes > Bacteria > other Gammaproteobacteria > Acinetobacter)
Derived from the reference map by orthology, which does not show that the pathway is active here.

## Reactions
di-trans,poly-cis-Undecaprenyl diphosphate => di-trans,poly-cis-Undecaprenyl phosphate. di-trans,poly-cis-Undecaprenyl diphosphate + H2O <=> di-trans,poly-cis-Undecaprenyl phosphate + Orthophosphate (R05627, EC 3.6.1.27). Catalysed by undecaprenyl-diphosphatase: RR32_03555, RR32_13715; undecaprenyl-diphosphatase: RR32_15565, RR32_18075.

Name of this pathway: Teichoic acid biosynthesis - Acinetobacter nosocomialis
KEGG pathway ano00552
Class: Metabolism > Glycan biosynthesis and metabolism
